Organism: Trochodendron aralioides
Source: MapMan bin assignment (PLAZA 5.0)

Genes assigned to this bin (3):
- TAR371G0884
- TAR371G0094
- TAR371G0932

MapMan bin: Protein biosynthesis > aminoacyl-tRNA synthetase activities > glutamine-tRNA ligase
Identifier: 17.2.6
Parent bin: Protein biosynthesis > aminoacyl-tRNA synthetase activities
